MapMan bin: Nutrient uptake > nitrogen assimilation > systemic nitrogen signalling > signalling polypeptide (CEPD)
Species: Helianthus annuus
Database: MapMan bin assignment (PLAZA 5.0)
Identifier: 25.1.1.3
Parent bin: Nutrient uptake > nitrogen assimilation > systemic nitrogen signalling

Genes assigned to this bin (7):
- HanXRQChr10g0283871
- HanXRQChr01g0001521
- HanXRQChr01g0001491
- HanXRQChr01g0001501
- HanXRQChr15g0465881
- HanXRQChr11g0330101
- HanXRQChr01g0001461
